A KEGG organism pathway
Organism: Escherichia coli BL21(DE3) (Prokaryotes > Bacteria > Enterobacteria > Escherichia)
Projected from a reference pathway through KEGG orthologs, so not all of it need apply to this organism.

[Reaction sequence 1]
1. Chorismate <=> Isochorismate (R01717, EC 5.4.4.2). Catalysed by isochorismate synthase: entC (ECD_00560); menaquinone-specific isochorismate synthase: menF (ECD_02192).
2. Isochorismate => 2-Succinyl-5-enolpyruvyl-6-hydroxy-3-cyclohexene-1-carboxylate. Isochorismate + 2-Oxoglutarate <=> 2-Succinyl-5-enolpyruvyl-6-hydroxy-3-cyclohexene-1-carboxylate + CO2 (R08165, EC 2.2.1.9). Catalysed by 2-succinyl-5-enolpyruvyl-6-hydroxy-3-cyclohexene-1-carboxylate synthase: menD (ECD_02191).
3. 2-Succinyl-5-enolpyruvyl-6-hydroxy-3-cyclohexene-1-carboxylate => (1R,6R)-6-Hydroxy-2-succinylcyclohexa-2,4-diene-1-carboxylate. 2-Succinyl-5-enolpyruvyl-6-hydroxy-3-cyclohexene-1-carboxylate <=> (1R,6R)-6-Hydroxy-2-succinylcyclohexa-2,4-diene-1-carboxylate + Pyruvate (R08166, EC 4.2.99.20). Catalysed by 2-succinyl-6-hydroxy-2,4-cyclohexadiene-1-carboxylate synthase: menH (ECD_02190).
4. (1R,6R)-6-Hydroxy-2-succinylcyclohexa-2,4-diene-1-carboxylate => 2-Succinylbenzoate. 2-Succinylbenzoate + H2O <=> (1R,6R)-6-Hydroxy-2-succinylcyclohexa-2,4-diene-1-carboxylate (R04031, EC 4.2.1.113). Catalysed by o-succinylbenzoate synthase: menC (ECD_02188).
5. 2-Succinylbenzoate => 2-Succinylbenzoyl-CoA. ATP + 2-Succinylbenzoate + CoA <=> AMP + Diphosphate + 2-Succinylbenzoyl-CoA (R04030, EC 6.2.1.26). Catalysed by o-succinylbenzoate---CoA ligase: menE (ECD_02187).
6. 2-Succinylbenzoyl-CoA <=> 1,4-Dihydroxy-2-naphthoyl-CoA. 2-Succinylbenzoyl-CoA <=> 1,4-Dihydroxy-2-naphthoyl-CoA + H2O (R07263, EC 4.1.3.36). Catalysed by naphthoate synthase: menB (ECD_02189).
7. 1,4-Dihydroxy-2-naphthoyl-CoA => 1,4-Dihydroxy-2-naphthoate. 1,4-Dihydroxy-2-naphthoyl-CoA + H2O <=> 1,4-Dihydroxy-2-naphthoate + CoA (R07262, EC 3.1.2.28). Catalysed by 1,4-dihydroxy-2-naphthoyl-CoA hydrolase: menI (ECD_01655).
8. 1,4-Dihydroxy-2-naphthoate + all-trans-Polyprenyl diphosphate => Demethylmenaquinol. all-trans-Polyprenyl diphosphate + 1,4-Dihydroxy-2-naphthoate <=> Demethylmenaquinol + Diphosphate + CO2 (R10757, EC 2.5.1.74). Catalysed by 1,4-dihydroxy-2-naphthoate polyprenyltransferase: menA (ECD_03815).
9. Demethylmenaquinol => Menaquinol. Demethylmenaquinol + S-Adenosyl-L-methionine <=> Menaquinol + S-Adenosyl-L-homocysteine (R09736, EC 2.1.1.163). Catalysed by demethylmenaquinone methyltransferase / 2-methoxy-6-polyprenyl-1,4-benzoquinol methylase: ubiE (ECD_03726).

[Reaction sequence 2]
1. Chorismate <=> 4-Hydroxybenzoate. 4-Hydroxybenzoate + Pyruvate <=> Chorismate (R01302, EC 4.1.3.40). Catalysed by chorismate lyase: ubiC (ECD_03911).
2. 4-Hydroxybenzoate + all-trans-Polyprenyl diphosphate => 4-Hydroxy-3-polyprenylbenzoate. all-trans-Polyprenyl diphosphate + 4-Hydroxybenzoate <=> 4-Hydroxy-3-polyprenylbenzoate + Diphosphate (R05000, EC 2.5.1.39). Catalysed by 4-hydroxybenzoate polyprenyltransferase: ubiA (ECD_03912).
3. 4-Hydroxy-3-polyprenylbenzoate => 2-Polyprenylphenol. 2-Polyprenylphenol + CO2 <=> 4-Hydroxy-3-polyprenylbenzoate (R04985, EC 4.1.1.98). Catalysed by 4-hydroxy-3-polyprenylbenzoate decarboxylase: ubiD (ECD_03734); flavin prenyltransferase: ubiX (ECD_02236).
4. 2-Polyprenylphenol => 2-Polyprenyl-6-hydroxyphenol. 2-Polyprenylphenol + NADPH + H+ + Oxygen <=> 2-Polyprenyl-6-hydroxyphenol + NADP+ + H2O (R08768, EC 1.14.13.240). Catalysed by 2-polyprenylphenol 6-hydroxylase: ubiI (ECD_02738).
5. 2-Polyprenyl-6-hydroxyphenol => 2-Polyprenyl-6-methoxyphenol. 2-Polyprenyl-6-hydroxyphenol + S-Adenosyl-L-methionine <=> 2-Polyprenyl-6-methoxyphenol + S-Adenosyl-L-homocysteine (R08769, EC 2.1.1.222). Catalysed by 2-polyprenyl-6-hydroxyphenyl methylase / 3-demethylubiquinone-9 3-methyltransferase: ubiG (ECD_02158).
6. 2-Polyprenyl-6-methoxyphenol => 2-Methoxy-6-all-trans-polyprenyl-1,4-benzoquinol. 2-Polyprenyl-6-methoxyphenol + Oxygen <=> 2-Methoxy-6-all-trans-polyprenyl-1,4-benzoquinol + H2O (R12658, EC 1.14.13.-). Catalysed by 2-octaprenyl-6-methoxyphenol hydroxylase: ubiH (ECD_02739).
7. 2-Methoxy-6-all-trans-polyprenyl-1,4-benzoquinol => 5-Methoxy-2-methyl-3-(all-trans-polyprenyl)benzene-1,4-diol. S-Adenosyl-L-methionine + 2-Methoxy-6-all-trans-polyprenyl-1,4-benzoquinol <=> S-Adenosyl-L-homocysteine + 5-Methoxy-2-methyl-3-(all-trans-polyprenyl)benzene-1,4-diol (R09737, EC 2.1.1.201). Catalysed by demethylmenaquinone methyltransferase / 2-methoxy-6-polyprenyl-1,4-benzoquinol methylase: ubiE.
8. 5-Methoxy-2-methyl-3-(all-trans-polyprenyl)benzene-1,4-diol => 3-Demethylubiquinol. 5-Methoxy-2-methyl-3-(all-trans-polyprenyl)benzene-1,4-diol + Reduced acceptor + Oxygen <=> 3-Demethylubiquinol + Acceptor + H2O (R12067, EC 1.14.99.60). Catalysed by 3-demethoxyubiquinol 3-hydroxylase: ubiF (ECD_00630).
9. 3-Demethylubiquinol => Ubiquinol. S-Adenosyl-L-methionine + 3-Demethylubiquinol <=> S-Adenosyl-L-homocysteine + Ubiquinol (R12657, EC 2.1.1.64). Catalysed by 2-polyprenyl-6-hydroxyphenyl methylase / 3-demethylubiquinone-9 3-methyltransferase: ubiG.

[Reaction sequence 3]
1. Chorismate <=> 4-Hydroxybenzoate. Reaction R01302 (ubiC), as in step 1 of reaction sequence 2.
2. 4-Hydroxybenzoate + all-trans-Polyprenyl diphosphate => 4-Hydroxy-3-polyprenylbenzoate. Reaction R05000 (ubiA), as in step 2 of reaction sequence 2.
3. 4-Hydroxy-3-polyprenylbenzoate => 2-Polyprenylphenol. Reaction R04985 (ubiD, ubiX), as in step 3 of reaction sequence 2.
4. 2-Polyprenylphenol => 2-Polyprenyl-6-hydroxyphenol. 2-Polyprenylphenol + Prephenate + Acceptor <=> 2-Polyprenyl-6-hydroxyphenol + Phenylpyruvate + CO2 + Reduced acceptor (R13439, EC 1.97.1.15). Catalysed by 2-(all-trans-polyprenyl)phenol 6-hydroxylase (prephenate) UbiU: yhbU (ECD_03025); 2-(all-trans-polyprenyl)phenol 6-hydroxylase (prephenate) UbiV: yhbV (ECD_03026).
5. 2-Polyprenyl-6-hydroxyphenol => 2-Polyprenyl-6-methoxyphenol. Reaction R08769 (ubiG), as in step 5 of reaction sequence 2.
6. 2-Polyprenyl-6-methoxyphenol => 2-Methoxy-6-all-trans-polyprenyl-1,4-benzoquinol. 2-Polyprenyl-6-methoxyphenol + Prephenate + Acceptor <=> 2-Methoxy-6-all-trans-polyprenyl-1,4-benzoquinol + Phenylpyruvate + CO2 + Reduced acceptor (R13440, EC 1.97.1.15). Catalysed by 2-(all-trans-polyprenyl)phenol 6-hydroxylase (prephenate) UbiU: yhbU; 2-(all-trans-polyprenyl)phenol 6-hydroxylase (prephenate) UbiV: yhbV.
7. 2-Methoxy-6-all-trans-polyprenyl-1,4-benzoquinol => 5-Methoxy-2-methyl-3-(all-trans-polyprenyl)benzene-1,4-diol. Reaction R09737 (ubiE), as in step 7 of reaction sequence 2.
8. 5-Methoxy-2-methyl-3-(all-trans-polyprenyl)benzene-1,4-diol => 3-Demethylubiquinol. 5-Methoxy-2-methyl-3-(all-trans-polyprenyl)benzene-1,4-diol + Prephenate + Acceptor <=> 3-Demethylubiquinol + Phenylpyruvate + CO2 + Reduced acceptor (R13441, EC 1.97.1.15). Catalysed by 2-(all-trans-polyprenyl)phenol 6-hydroxylase (prephenate) UbiU: yhbU; 2-(all-trans-polyprenyl)phenol 6-hydroxylase (prephenate) UbiV: yhbV.
9. 3-Demethylubiquinol => Ubiquinol. Reaction R12657 (ubiG), as in step 9 of reaction sequence 2.

[Further reactions]
- Phylloquinone => Phylloquinol. Phylloquinone + NADH + H+ <=> Phylloquinol + NAD+ (R03816, EC 1.6.5.2). Catalysed by NAD(P)H dehydrogenase (quinone): wrbA (ECD_01007); NAD(P)H dehydrogenase (quinone): qorB (ECD_04083).
- Links 2-Polyprenyl-3-methyl-6-methoxy-1,4-benzoquinone and 2-Polyprenyl-3-methyl-5-hydroxy-6-methoxy-1,4-benzoquinone. 2-Polyprenyl-3-methyl-6-methoxy-1,4-benzoquinone + Reduced acceptor + Oxygen <=> 2-Polyprenyl-3-methyl-5-hydroxy-6-methoxy-1,4-benzoquinone + Acceptor + H2O (R08775, EC 1.14.13.-). Catalysed by 3-demethoxyubiquinol 3-hydroxylase: ubiF.
- Menaquinone => Menaquinol. Menaquinone + H+ + NADH <=> Menaquinol + NAD+ (R02964, EC 1.6.5.2). Catalysed by NAD(P)H dehydrogenase (quinone): wrbA; NAD(P)H dehydrogenase (quinone): qorB.
- 2-Polyprenyl-6-methoxyphenol + Oxygen <=> 2-Polyprenyl-6-methoxy-1,4-benzoquinone + H2O (R08773, EC 1.14.13.-). Catalysed by 2-octaprenyl-6-methoxyphenol hydroxylase: ubiH.
- 2-Polyprenyl-6-methoxy-1,4-benzoquinone + S-Adenosyl-L-methionine <=> 2-Polyprenyl-3-methyl-6-methoxy-1,4-benzoquinone + S-Adenosyl-L-homocysteine (R08774). Catalysed by demethylmenaquinone methyltransferase / 2-methoxy-6-polyprenyl-1,4-benzoquinol methylase: ubiE.

[Other genes on the map]
- yhbT (ECD_03024): 2-(all-trans-polyprenyl)phenol 6-hydroxylase (prephenate) accessory factor UbiT [K24843]

This pathway is Ubiquinone and other terpenoid-quinone biosynthesis - Escherichia coli BL21(DE3).
KEGG pathway ebl00130
Class: Metabolism > Metabolism of cofactors and vitamins

[Modules complete in this genome]
- Menaquinone biosynthesis, chorismate (+ polyprenyl-PP) => menaquinol (M00116)
- Ubiquinone biosynthesis, prokaryotes, chorismate (+ polyprenyl-PP) => ubiquinol (M00117)
- Ubiquinone biosynthesis, O2-independent, prokaryotes, chorismate (+ polyprenyl-PP) => ubiquinol (M00989)
